MapMan bin: Cell cycle organisation > cytokinesis
Species: Olea europaea
Database: MapMan bin assignment (PLAZA 5.0)
Identifier: 13.4
Parent bin: Cell cycle organisation
Child terms with annotated genes: Cell cycle organisation > cytokinesis > preprophase microtubule organization (27); Cell cycle organisation > cytokinesis > cell-plate formation (37); Cell cycle organisation > cytokinesis > phragmoplast microtubule organization (18); Cell cycle organisation > cytokinesis > phragmoplast disassembly (11); Cell cycle organisation > cytokinesis > endoplasmic reticulum (ER) reorganisation (35)

Cell cycle organisation > cytokinesis > preprophase microtubule organization (27):
- Oeu004743.1
- Oeu007616.1
- Oeu010777.1
- Oeu013602.1
- Oeu013858.2
- Oeu015449.1
- Oeu015450.1
- Oeu017182.1
- Oeu017344.1
- Oeu017487.1
- Oeu020243.1
- Oeu020342.2
- Oeu030611.2
- Oeu032098.1
- Oeu033398.1
- Oeu033927.2
- Oeu041509.1
- Oeu041894.1
- Oeu043712.2
- Oeu044779.2
- Oeu044881.3
- Oeu055063.1
- Oeu057248.1
- Oeu060710.1
- Oeu062168.1
- Oeu062622.1
- Oeu062899.1

Cell cycle organisation > cytokinesis > cell-plate formation (37):
- Oeu028052.1
- Oeu037917.2
- Oeu016714.1
- Oeu004947.1
- Oeu012017.1
- Oeu007889.1
- Oeu008799.1
- Oeu039346.1
- Oeu035134.1
- Oeu024808.1
- Oeu056126.3
- Oeu017764.1
- Oeu040089.1
- Oeu054288.1
- Oeu032588.1
- Oeu038821.1
- Oeu023285.1
- Oeu008985.1
- Oeu022402.1
- Oeu001259.1
- Oeu006721.1
- Oeu005894.1
- Oeu037406.1
- Oeu063487.1
- Oeu062639.1
- Oeu020379.1
- Oeu001346.1
- Oeu035787.1
- Oeu059980.1
- Oeu064093.1
- Oeu009388.2
- Oeu025559.1
- Oeu001464.1
- Oeu015900.1
- Oeu008698.1
- Oeu022351.1
- Oeu008719.2

Cell cycle organisation > cytokinesis > phragmoplast microtubule organization (18):
- Oeu007996.1
- Oeu054310.3
- Oeu002942.1
- Oeu037162.1
- Oeu003690.1
- Oeu005086.1
- Oeu048817.1
- Oeu059161.1
- Oeu060801.1
- Oeu022506.1
- Oeu012208.1
- Oeu021727.1
- Oeu042585.1
- Oeu028173.1
- Oeu013113.1
- Oeu010168.1
- Oeu010585.1
- Oeu006499.1

Cell cycle organisation > cytokinesis > phragmoplast disassembly (11):
Oeu042796.1, Oeu027911.3, Oeu027910.1, Oeu018966.4, Oeu000438.1, Oeu036595.1, Oeu029585.1, Oeu006350.2, Oeu029311.3, Oeu038934.1, Oeu058508.1

Cell cycle organisation > cytokinesis > endoplasmic reticulum (ER) reorganisation (35):
- Oeu007465.1
- Oeu000480.1
- Oeu051671.4
- Oeu002505.2
- Oeu020455.1
- Oeu000986.1
- Oeu000479.1
- Oeu026749.1
- Oeu019618.1
- Oeu040802.1
- Oeu044368.1
- Oeu036896.1
- Oeu061672.1
- Oeu009286.1
- Oeu037134.1
- Oeu026750.1
- Oeu029292.1
- Oeu004612.1
- Oeu010399.1
- Oeu011893.1
- Oeu039958.1
- Oeu014297.1
- Oeu000723.1
- Oeu011804.1
- Oeu049929.1
- Oeu028726.1
- Oeu020457.1
- Oeu063674.1
- Oeu061897.1
- Oeu017511.1
- Oeu003334.1
- Oeu044287.1
- Oeu039960.1
- Oeu000724.1
- Oeu014728.1
